Organism: Setaria italica
Source: MapMan bin assignment (PLAZA 5.0)

Sulfate transporter (10):
Seita.2G147900 Seita.4G032500 Seita.5G298500 Seita.6G141000 Seita.7G265500 Seita.9G154400 Seita.9G505800 Seita.9G506200 Seita.9G506300 Seita.9G532700

Molybdate transporter (2):
Seita.9G184500 Seita.5G243200

MapMan bin: Solute transport > carrier-mediated transport > APC superfamily > SulP family
Identifier: 24.2.3.1
Parent bin: Solute transport > carrier-mediated transport > APC superfamily
Child terms with annotated genes: Solute transport > carrier-mediated transport > APC superfamily > SulP family > sulfate transporter (SULTR) (10); Solute transport > carrier-mediated transport > APC superfamily > SulP family > molybdate transporter (MOT) (2)
